Reactions with no subsystem in Rubripirellula obstinata CECT 8602
Subsystem of EMBL GEMs Rubripirellula obstinata CECT 8602, a genome-scale metabolic model of Rubripirellula obstinata CECT 8602. It holds 26 reactions and 14 genes.

reaction | equation | compartment | EC | gene rule | PMID
Alcohol dehydrogenase (propanol) | NAD+ + 1-Propanol ⇌ H+ + NADH + Propanal | cytosol | 1.1.1.202 | WP_068264191.1 | -
Arsenate reductase (thioredoxin) | Arsenate + Reduced thioredoxin → Arsenite + H2O + Oxidized thioredoxin | cytosol | 1.20.4.4 | WP_068259190.1 | -
4 carboxymuconolactone decarboxylase | 4-Carboxymuconolactone → CO2 + H+ + 5-Oxo-4,5-dihydrofuran-2-acetate | cytosol | 4.1.1.44 | - | -
Cysteine transaminase irreversible | L-Glutamate + Mercaptopyruvate → 2-Oxoglutarate + L-Cysteine | cytosol | 2.6.1.3 | - | -
Cysteine lyase (nadph) | L-Cysteine + H+ + NADPH → L-Alanine + Hydrogen sulfide + NADP+ | cytosol | - | WP_068267839.1 | -
Biomass reaction | 0.000215957 10-Formyltetrahydrofolate + 0.497466 L-Alanine + 0.000215957 S-Adenosyl-L-methionine + 0.286451 L-Arginine + 0.233442 L-Asparagine + 0.233442 L-Aspartate + 52.4155 ATP + 0.00504062 Calcium + 0.00504062 Chloride + 0.000557809 CoA + 9.68419e-05 Co2+ + 0.129292 CTP + 0.000686609 Cu2+ + 0.0886878 L-Cysteine + 0.0253397 DATP + 0.0261638 DCTP + 0.0261638 DGTP + 0.0253397 DTTP + 0.000215957 FAD + 0.00650293 Fe2+ + 0.00756142 Fe3+ + 0.254849 L-Glutamine + 0.254849 L-Glutamate + 0.59329 Glycine + 0.208303 GTP + 47.0666 H2O + 0.0917461 L-Histidine + 0.281354 L-Isoleucine + 0.189029 Potassium + 0.436303 L-Leucine + 0.332324 L-Lysine + 0.148832 L-Methionine + 0.00840103 Magnesium + 0.000215957 5,10-Methylenetetrahydrofolate + 0.000669178 Mn2+ + 9.68419e-05 Menaquinol 8 + 0.00177318 NAD+ + 0.000432883 NADP+ + 0.179414 L-Phenylalanine + 0.214074 L-Proline + 0.000215957 Pyridoxal 5'-phosphate + 0.000215957 Riboflavin + 0.208977 L-Serine + 0.004201 Sulfate + 0.000215957 5,6,7,8-Tetrahydrofolate + 0.000215957 Thiamine diphosphate + 0.245675 L-Threonine + 0.0550478 L-Tryptophan + 0.133541 L-Tyrosine + 0.0968419 Undecaprenyl-diphospho-N-acetylmuramoyl-(N-acetylglucosamine)-L-ala-D-glu-meso-2,6-diaminopimeloyl-D-ala-D-ala + 0.139553 UTP + 0.409798 L-Valine + 0.000330231 Zinc → 52.2462 ADP + 52.2462 H+ + 52.242 Phosphate + 0.749462 Diphosphate | cytosol | - | - | -
SCYSSL | 2 Reduced glutathione + S-Sulfo-L-cysteine ⇌ L-Cysteine + Oxidized glutathione + H+ + Sulfite | cytosol | - | - | -
NAD(P)H-flavin oxidoreductase | Reduced FMN + NADP+ → FMN + H+ + NADPH | cytosol | 1.5.1.39 | - | -
Glutathione peroxidase | Oxidized glutathione + 2 H2O ⇌ 2 Reduced glutathione + Hydrogen peroxide | extracellular space | - | WP_068259048.1 | -
IMP cyclohydrolase | 5-Formamido-1-(5-phospho-D-ribosyl)imidazole-4-carboxamide → H2O + IMP | cytosol | 3.5.4.10 | WP_084422727.1 | -
Acetohydroxy acid isomeroreductase | (S)-2-Acetolactate + H+ + NADPH → (R)-2,3-Dihydroxy-3-methylbutanoate + NADP+ | cytosol | 1.1.1.86 | WP_068265135.1 | -
3-ketoacyl-CoA thiolase | 3-Oxohexanoyl-CoA + CoA → Acetyl-CoA + Butanoyl-CoA | cytosol | 2.3.1.9 | WP_068257955.1 | -
Pyruvate synthase | CoA + Pyruvate + Ferredoxin (oxidized form 4:2) ⇌ Acetyl-CoA + CO2 + H+ + Ferredoxin (reduced form 4:2) | cytosol | - | WP_068263027.1 | -
Ferredoxin : nadp reductase | H+ + NADH + 2 NADP+ + Ferredoxin (reduced form 4:2) → NAD+ + 2 NADPH + Ferredoxin (oxidized form 4:2) | cytosol | - | WP_068265974.1 | -
Oxygen Independent coproporphyrinogen-III oxidase | 2 S-Adenosyl-L-methionine + Coproporphyrinogen III + 2 NADPH + 2 Ferredoxin (oxidized form 4:2) → 2 CO2 + 2 5'-Deoxyadenosine + 2 H+ + 2 L-Methionine + 2 NADP+ + Protoporphyrinogen IX + 2 Ferredoxin (reduced form 4:2) | cytosol | - | WP_068265628.1 | -
3-ketoacyl-CoA thiolase | 3-Oxooctanoyl-CoA + CoA → Acetyl-CoA + Hexanoyl-CoA (n-C6:0CoA) | cytosol | 2.3.1.9 | WP_068257955.1 | -
3-ketoacyl-CoA thiolase | 3-Oxodecanoyl-CoA + CoA → Acetyl-CoA + Octanoyl-CoA (n-C8:0CoA) | cytosol | 2.3.1.9 | WP_068257955.1 | -
3-ketoacyl-CoA thiolase | 3-Oxododecanoyl-CoA + CoA → Acetyl-CoA + Decanoyl-CoA (n-C10:0CoA) | cytosol | 2.3.1.9 | WP_068257955.1 | -
3-ketoacyl-CoA thiolase | 3-Oxotetradecanoyl-CoA + CoA → Acetyl-CoA + Dodecanoyl-CoA (n-C12:0CoA) | cytosol | 2.3.1.9 | WP_068257955.1 | -
3-ketoacyl-CoA thiolase | 3-Oxohexadecanoyl-CoA + CoA → Acetyl-CoA + Tetradecanoyl-CoA (n-C14:0CoA) | cytosol | 2.3.1.9 | WP_068257955.1 | -
Methylmalonate semialdehyde dehydrogenase | CoA + NAD+ + 2R 2 Methyl 3 oxopropanoate → CO2 + NADH + Propanoyl-CoA | cytosol | - | WP_068263138.1 | -
Phosphoglycerate kinase | 3-Phospho-D-glyceroyl phosphate + ADP ⇌ 3-Phospho-D-glycerate + ATP | cytosol | - | WP_068264069.1 | -
Succinyldiaminopimelate transaminase | L-Glutamate + N-Succinyl-2-L-amino-6-oxoheptanedioate → 2-Oxoglutarate + N-Succinyl-LL-2,6-diaminoheptanedioate | cytosol | 2.6.1.17 | WP_068263668.1 | -
Cystathionine g lyase | H2O + L Cystathionine → 2-Oxobutanoate + L-Cysteine + Ammonium | cytosol | - | WP_068260355.1 | -
Cystathionine b lyase | H2O + L Cystathionine → L-Homocysteine + Ammonium + Pyruvate | cytosol | - | WP_068260355.1 | -
Cystathionine b synthase | L-Homocysteine + L-Serine → H2O + L Cystathionine | cytosol | - | - | -

Genes: WP_068264191.1, WP_068259190.1, WP_068265628.1, WP_068267839.1, WP_068260355.1, WP_068265974.1, WP_068259048.1, WP_084422727.1, WP_068265135.1, WP_068257955.1, WP_068263138.1, WP_068264069.1, WP_068263027.1, WP_068263668.1